Organism: Avrilella dinanensis. Proteins placed by automatic annotation (unreviewed entries).

Sub-pathway: L-alanine and anthranilate from L-kynurenine
Step 1 of 1: kynureninase (EC 3.7.1.3). Genes: kynU (CDL10_06060, A0A2M9R5X4)
  3-hydroxy-L-kynurenine + H2O = 3-hydroxyanthranilate + L-alanine + H(+) [RHEA:25143]
  L-kynurenine + H2O = anthranilate + L-alanine + H(+) [RHEA:16813]

Pathway: L-kynurenine degradation (amino-acid degradation) in Avrilella dinanensis.
